Coenzyme A biosynthesis in Oceanispirochaeta crateris

Class: Cofactor biosynthesis. Proteins placed by automatic annotation (unreviewed entries).

Sub-pathway: CoA from (R)-pantothenate
Step 1 of 5: pantothenate kinase (EC 2.7.1.33). Genes: coaX (EXM22_17465, A0A5C1QQ99), coaX (EXM22_16215, A0A5C1QQG8)
  (R)-pantothenate + ATP = (R)-4'-phosphopantothenate + ADP + H(+) [RHEA:16373]
Step 4 of 5: pantetheine-phosphate adenylyltransferase (EC 2.7.7.3). Genes: coaD (EXM22_05880, A0A5C1QKJ7)
  (R)-4'-phosphopantetheine + ATP + H(+) = 3'-dephospho-CoA + diphosphate [RHEA:19801]
Step 5 of 5: dephospho-CoA kinase (EC 2.7.1.24). Genes: coaE (EXM22_03665, A0A5C1QHX7)
  3'-dephospho-CoA + ATP = ADP + CoA + H(+) [RHEA:18245]
